One subsystem of EMBL GEMs Roseovarius lutimaris DSM 28463, a genome-scale metabolic model of Roseovarius lutimaris DSM 28463: 5 reactions and 7 genes.
The model file names no subsystems; reactions are grouped by the subsystem or pathway that their identifiers have in BiGG, VMH, KEGG or MetaCyc, so a group may be only a fragment of its pathway.

1. Glycerol-3-phosphate dehydrogenase (FAD), EC 1.1.99.5
   FAD + Glycerol 3-phosphate → Dihydroxyacetone phosphate + FADH2  (cytosol)
   Genes: WP_092839318.1

2. Gamma-hydroxybutyrate dehydrogenase (NADPH), EC 1.1.1.-, 1.1.1.
   H+ + NADPH + Succinic semialdehyde ⇌ Gamma-hydroxybutyrate + NADP+  (cytosol)
   Genes: WP_092834059.1

3. Inositol 2-dehydrogenase, EC 1.1.1.18
   Myo-Inositol + NAD+ → H+ + NADH + 2-Inosose  (cytosol)
   Genes: WP_092839916.1 or WP_092839928.1

4. 3-oxoacid CoA-transferase (Succinyl-CoA: acetoacetate), EC 2.8.3.5
   Acetoacetate + Succinyl-CoA → Acetoacetyl-CoA + Succinate  (cytosol)
   Genes: WP_092837577.1 or (WP_092837574.1 and WP_092837577.1)

5. Pyruvate,phosphate dikinase., EC 2.7.9.1
   ATP + Phosphate + Pyruvate → AMP + H+ + Phosphoenolpyruvate + Diphosphate  (cytosol)
   Genes: WP_092839165.1

Genes: WP_092839318.1, WP_092834059.1, WP_092839916.1, WP_092839928.1, WP_092837577.1, WP_092837574.1, WP_092839165.1

Subsystem: Central Metabolism